RNA processing > RNA modification > histidine-tRNA maturation > histidine-tRNA guanylyltransferase (ICA)
Erigeron canadensis, MapMan bin assignment (PLAZA 5.0)

Identifier: 16.5.10.1
Parent bin: RNA processing > RNA modification > histidine-tRNA maturation

Genes assigned to this bin (1):
- ECA234G1541
